A KEGG organism pathway
Organism: Salmonella bongori NCTC 12419 (Prokaryotes > Bacteria > Enterobacteria > Salmonella)
Projected from a reference pathway through KEGG orthologs, so not all of it need apply to this organism.

Reactions
  Cyclohexane-1-carboxylate => trans-4-Hydroxycyclohexanecarboxylate. Cyclohexane-1-carboxylate + 2 Reduced ferredoxin + Oxygen + 2 H+ <=> trans-4-Hydroxycyclohexanecarboxylate + 2 Oxidized ferredoxin + H2O (R13327, EC 1.14.15.40). Catalysed by ferredoxin, 2Fe-2S: fdx (SBG_2313).
  3-Oxoadipyl-CoA => Succinyl-CoA + Acetyl-CoA. Succinyl-CoA + Acetyl-CoA <=> CoA + 3-Oxoadipyl-CoA (R00829, EC 2.3.1.16). Catalysed by acetyl-CoA acyltransferase: SBG_2168, fadA (SBG_3513).
  2-Carboxy-2,5-dihydro-5-oxofuran-2-acetate <=> 2-Oxo-2,3-dihydrofuran-5-acetate. 2-Carboxy-2,5-dihydro-5-oxofuran-2-acetate <=> 2-Oxo-2,3-dihydrofuran-5-acetate + CO2 (R03470, EC 4.1.1.44). Catalysed by 4-carboxymuconolactone decarboxylase: SBG_1505.
  3-Hydroxypimeloyl-CoA => 3-Oxopimeloyl-CoA. 3-Hydroxypimeloyl-CoA + NAD+ <=> 3-Oxopimeloyl-CoA + NADH + H+ (R05305, EC 1.1.1.35). Catalysed by 3-hydroxyacyl-CoA dehydrogenase / enoyl-CoA hydratase / 3-hydroxybutyryl-CoA epimerase: SBG_2167; 3-hydroxyacyl-CoA dehydrogenase / enoyl-CoA hydratase / 3-hydroxybutyryl-CoA epimerase / enoyl-CoA isomerase: fadB (SBG_3514).
  3-Oxopimeloyl-CoA => Glutaryl-CoA. 3-Oxopimeloyl-CoA + CoA <=> Glutaryl-CoA + Acetyl-CoA (R05586, EC 2.3.1.16). Catalysed by acetyl-CoA acyltransferase: SBG_2168, fadA.
  Crotonoyl-CoA => (S)-3-Hydroxybutanoyl-CoA. (S)-3-Hydroxybutanoyl-CoA <=> Crotonoyl-CoA + H2O (R03026, EC 4.2.1.17). Catalysed by 3-hydroxyacyl-CoA dehydrogenase / enoyl-CoA hydratase / 3-hydroxybutyryl-CoA epimerase: SBG_2167; 3-hydroxyacyl-CoA dehydrogenase / enoyl-CoA hydratase / 3-hydroxybutyryl-CoA epimerase / enoyl-CoA isomerase: fadB.
  Acetoacetyl-CoA => Acetyl-CoA. 2 Acetyl-CoA <=> CoA + Acetoacetyl-CoA (R00238, EC 2.3.1.16, 2.3.1.9). Catalysed by acetyl-CoA C-acetyltransferase: yqeF (SBG_2624); acetyl-CoA acyltransferase: SBG_2168, fadA.
  3-Hydroxybenzoate => 2,5-Dihydroxybenzoate. 3-Hydroxybenzoate + Oxygen + NADH + H+ <=> 2,5-Dihydroxybenzoate + NAD+ + H2O (R02589, EC 1.14.13.24). Catalysed by 3-hydroxybenzoate 6-monooxygenase: SBG_1987.

The pathway described above: Benzoate degradation - Salmonella bongori NCTC 12419
KEGG pathway sbg00362
Class: Metabolism > Xenobiotics biodegradation and metabolism
